Organism: Luteimicrobium subarcticum. Proteins placed by automatic annotation (unreviewed entries).

Member: apolipoprotein N-acyltransferase (EC 2.3.1.269). Genes: lnt (CLV34_2747, A0A2M8W3S6)
  N-terminal S-1,2-diacyl-sn-glyceryl-L-cysteinyl-[lipoprotein] + a glycerophospholipid = N-acyl-S-1,2-diacyl-sn-glyceryl-L-cysteinyl-[lipoprotein] + a 2-acyl-sn-glycero-3-phospholipid + H(+) [RHEA:48228]

Pathway: lipoprotein biosynthesis (N-acyl transfer) (protein modification) in Luteimicrobium subarcticum.
